A KEGG organism pathway
Organism: Streptomyces albidicamelliae (Prokaryotes > Bacteria > Actinomycetota > Streptomyces)
Projected from a reference pathway through KEGG orthologs, so not all of it need apply to this organism.
Only part of this genome's gene assignments is listed here.

Reactions
  Glycerol => sn-Glycerol 3-phosphate. ATP + Glycerol <=> ADP + sn-Glycerol 3-phosphate (R00847, EC 2.7.1.30). Catalysed by glycerol kinase: glpK (N8I86_02605), glpK (N8I86_07710), glpK (N8I86_09190).
  Glycerone => Glycerone phosphate. Phosphoenolpyruvate + Glycerone <=> Pyruvate + Glycerone phosphate (R01012, EC 2.7.1.121). Catalysed by phosphoenolpyruvate---glycerone phosphotransferase subunit DhaK: dhaK (N8I86_05215); phosphoenolpyruvate---glycerone phosphotransferase subunit DhaL: dhaL (N8I86_05220).
  D-Glyceraldehyde <=> D-Glycerate. D-Glyceraldehyde + NAD+ + H2O <=> D-Glycerate + NADH + H+ (R01752, EC 1.2.1.3). Catalysed by aldehyde dehydrogenase (NAD+): N8I86_04610, N8I86_18310.

This pathway is Glycerolipid metabolism - Streptomyces albidicamelliae.
KEGG pathway sabd00561
Class: Metabolism > Lipid metabolism
